A KEGG organism pathway
Organism: Pontibacillus sp. HMF3514 (Prokaryotes > Bacteria > Bacilli > Pontibacillus)
Genes are placed on KEGG's reference pathway by orthology. The organism may not use every step.

Reactions:
5-Oxopentanoate <=> Glutarate. 5-Oxopentanoate + NAD+ + H2O <=> Glutarate + NADH + H+ (R02401, EC 1.2.1.20). Catalysed by succinate-semialdehyde dehydrogenase / glutarate-semialdehyde dehydrogenase: GS400_17590.
Crotonoyl-CoA => (S)-3-Hydroxybutanoyl-CoA. (S)-3-Hydroxybutanoyl-CoA <=> Crotonoyl-CoA + H2O (R03026, EC 4.2.1.17). Catalysed by enoyl-CoA hydratase: GS400_12180.
Acetoacetyl-CoA => Acetyl-CoA. 2 Acetyl-CoA <=> CoA + Acetoacetyl-CoA (R00238, EC 2.3.1.9). Catalysed by acetyl-CoA C-acetyltransferase: GS400_05540, GS400_18345.
[Dihydrolipoyllysine-residue succinyltransferase] S-glutaryldihydrolipoyllysine => Glutaryl-CoA. Glutaryl-CoA + Enzyme N6-(dihydrolipoyl)lysine <=> CoA + [Dihydrolipoyllysine-residue succinyltransferase] S-glutaryldihydrolipoyllysine (R02571, EC 2.3.1.61). Catalysed by 2-oxoglutarate dehydrogenase E2 component (dihydrolipoamide succinyltransferase): odhB (GS400_03660).
Enzyme N6-(dihydrolipoyl)lysine => Enzyme N6-(lipoyl)lysine. Enzyme N6-(dihydrolipoyl)lysine + NAD+ <=> Enzyme N6-(lipoyl)lysine + NADH + H+ (R07618, EC 1.8.1.4). Catalysed by dihydrolipoyl dehydrogenase: lpdA (GS400_08325), lpdA (GS400_11765), lpdA (GS400_13040).
D-Lysine <=> 6-Amino-2-oxohexanoate. D-Lysine + 2-Oxo acid <=> 6-Amino-2-oxohexanoate + D-Amino acid (R02851, EC 2.6.1.21). Catalysed by D-alanine transaminase: dat (GS400_04115).
4-Trimethylammoniobutanal => 4-Trimethylammoniobutanoate. 4-Trimethylammoniobutanal + NAD+ + H2O <=> 4-Trimethylammoniobutanoate + NADH + H+ (R03283, EC 1.2.1.3). Catalysed by aldehyde dehydrogenase (NAD+): GS400_07430, GS400_11555.

This pathway is Lysine degradation - Pontibacillus sp. HMF3514.
KEGG pathway pof00310
Class: Metabolism > Amino acid metabolism
